MapMan bin: External stimuli response > pathogen > pattern-triggered immunity (PTI) network > bacterial elicitor response > FLS2-BAK1 flagellin receptor complex > flagellin receptor protein kinase component (FLS2)
Species: Citrus clementina
Database: MapMan bin assignment (PLAZA 5.0)
Identifier: 26.9.1.1.1.1
Parent bin: External stimuli response > pathogen > pattern-triggered immunity (PTI) network > bacterial elicitor response > FLS2-BAK1 flagellin receptor complex

Genes assigned to this bin (2):
- LOC18046039 (LRR receptor-like serine/threonine-protein kinase FLS2)
- LOC18046037 (LRR receptor-like serine/threonine-protein kinase FLS2)
